Pantothenate/CoA biosynthesis in Modestobacter marinus BC501

Genome GCF_000306785.1 (Actinomycetota); 9 of 13 orthologous groups present.

- PanB, Ketopantoate hydroxymethyltransferase (COG0413; EC 2.1.2.11): MODMU_RS09110 (WP_014739931.1, 276 aa)
- PanE, Ketopantoate reductase (COG1893; EC 1.1.1.169): MODMU_RS19005 (WP_014741995.1, 317 aa)
- PanD, Aspartate 1-decarboxylase (COG0853; EC 4.1.1.11): MODMU_RS03575 (WP_014738805.1, 141 aa)
- GadA, Aspartate 1-decarboxylase (COG0076; EC 4.1.1.11): MODMU_RS08180 (WP_014739746.1, 473 aa), MODMU_RS16210 (WP_014741395.1, 575 aa)
- PanC, Pantothenate synthetase (pantoate--beta-alanine ligase, AMP-forming) (COG0414; EC 6.3.2.1): MODMU_RS03570 (WP_014738804.1, 281 aa)
- CoaA, Pantothenate kinase (COG1072; EC 2.7.1.33): MODMU_RS12780 (WP_014740682.1, 320 aa)
- CoaBC, Phosphopantothenoylcysteine synthetase (COG0452; EC 4.1.1.36;EC 6.3.2.5): MODMU_RS15770 (WP_014741309.1, 406 aa)
- CoaD, Phosphopantetheine adenylyltransferase (COG0669; EC 2.7.7.3): MODMU_RS20965 (WP_014742390.1, 162 aa)
- CoaE, Dephospho-CoA kinase (COG0237; EC 2.7.1.24): MODMU_RS16105 (WP_014741374.1, 198 aa)
Not found in this genome: aPPS (COG1701), PanK (COG5146), PoK (COG1829), CAB4 (COG1019)
